Pag.B01G002485.4.v3.1
Organism: Populus alba x Populus glandulosa

Ligands in cell-cell communication lists:
Pag.A01G004503.1.v3.1: listed by PlantPhoneDB; from orthologs
Pag.A01G004503.3.v3.1: listed by PlantPhoneDB; from orthologs
Pag.A02G001065.1.v3.1: listed by PlantPhoneDB; from orthologs
Pag.A02G002468.2.v3.1: listed by PlantPhoneDB; from orthologs
Pag.A02G002468.3.v3.1: listed by PlantPhoneDB; from orthologs
Pag.A05G000556.1.v3.1: listed by PlantPhoneDB; from orthologs
Pag.A05G001231.1.v3.1: listed by PlantPhoneDB; from orthologs
Pag.A05G001455.1.v3.1: listed by PlantPhoneDB; from orthologs
Pag.A09G000645.1.v3.1: listed by PlantPhoneDB; from orthologs
Pag.A09G000645.2.v3.1: listed by PlantPhoneDB; from orthologs
Pag.A09G001158.1.v3.1: listed by PlantPhoneDB; from orthologs
Pag.A13G000071.1.v3.1: listed by PlantPhoneDB; from orthologs
Pag.A15G001394.1.v3.1: listed by PlantPhoneDB; from orthologs
Pag.A16G000711.1.v3.1: listed by PlantPhoneDB; from orthologs
Pag.A17G000030.1.v3.1: listed by PlantPhoneDB; from orthologs
Pag.B01G004278.1.v3.1: listed by PlantPhoneDB; from orthologs
Pag.B01G004717.3.v3.1: listed by PlantPhoneDB; from orthologs
Pag.B01G004717.4.v3.1: listed by PlantPhoneDB; from orthologs
Pag.B04G000805.1.v3.1: listed by PlantPhoneDB; from orthologs
Pag.B05G000556.1.v3.1: listed by PlantPhoneDB; from orthologs
Pag.B05G001253.1.v3.1: listed by PlantPhoneDB; from orthologs
Pag.B05G001461.1.v3.1: listed by PlantPhoneDB; from orthologs
Pag.B07G000096.1.v3.1: listed by PlantPhoneDB; from orthologs
Pag.B09G000636.1.v3.1: listed by PlantPhoneDB; from orthologs
Pag.B09G000636.2.v3.1: listed by PlantPhoneDB; from orthologs
Pag.B09G001217.1.v3.1: listed by PlantPhoneDB; from orthologs
Pag.B12G001249.1.v3.1: listed by PlantPhoneDB; from orthologs
Pag.B13G000457.1.v3.1: listed by PlantPhoneDB; from orthologs
Pag.B16G000061.1.v3.1: listed by PlantPhoneDB; from orthologs
Pag.B16G000735.1.v3.1: listed by PlantPhoneDB; from orthologs